Organism: Aquipseudomonas alcaligenes NBRC 14159. Proteins placed by automatic annotation (unreviewed entries).

Sub-pathway: L-threonine from L-aspartate
Step 1 of 5: aspartate kinase (EC 2.7.2.4). Genes: lysC (PA6_012_00460, U3B6D0)
  L-aspartate + ATP = 4-phospho-L-aspartate + ADP [RHEA:23776]
Step 2 of 5: aspartate-semialdehyde dehydrogenase (EC 1.2.1.11). Genes: asd (PA6_027_01050, U3B1C6)
  L-aspartate 4-semialdehyde + phosphate + NADP(+) = 4-phospho-L-aspartate + NADPH + H(+) [RHEA:24284]
Step 3 of 5: homoserine dehydrogenase (EC 1.1.1.3). Genes: hom (PA6_010_00210, U3AX29)
  L-homoserine + NAD(+) = L-aspartate 4-semialdehyde + NADH + H(+) [RHEA:15757]
Step 4 of 5: homoserine kinase (EC 2.7.1.39). Genes: thrB (PA6_016_00830, U2ZMX7)
  L-homoserine + ATP = O-phospho-L-homoserine + ADP + H(+) [RHEA:13985]
Step 5 of 5: threonine synthase (EC 4.2.3.1). Genes: thrC (PA6_010_00200, U3B5M7)
  O-phospho-L-homoserine + H2O = L-threonine + phosphate [RHEA:10840]

Pathway: L-threonine biosynthesis (amino-acid biosynthesis) in Aquipseudomonas alcaligenes NBRC 14159.
